Organism: Malus domestica
Source: MapMan bin assignment (PLAZA 5.0)

Assembly protein (2):
MD09G1114300, MD17G1106000

Adaptor protein (5):
MD08G1222400, MD13G1021600, MD13G1242200, MD15G1415800, MD16G1249100

Regulatory protein (2):
MD09G1207100, MD17G1187800

Uncoating protein (10):
MD00G1063400, MD00G1181300, MD05G1279900, MD08G1028800, MD08G1032500, MD10G1258400, MD15G1024300, MD15G1029200, MD15G1135900, MD15G1257500

Assembly protein (2):
MD16G1012900, MD13G1015400

MapMan bin: Vesicle trafficking > post-Golgi trafficking > clathrin coated vesicle (CCV) machinery > CCV accessory factor activities
Identifier: 22.3.1.8
Parent bin: Vesicle trafficking > post-Golgi trafficking > clathrin coated vesicle (CCV) machinery
Child terms with annotated genes: Vesicle trafficking > post-Golgi trafficking > clathrin coated vesicle (CCV) machinery > CCV accessory factor activities > clathrin assembly protein (AP180) (2); Vesicle trafficking > post-Golgi trafficking > clathrin coated vesicle (CCV) machinery > CCV accessory factor activities > adaptor protein (ECA1/2) (5); Vesicle trafficking > post-Golgi trafficking > clathrin coated vesicle (CCV) machinery > CCV accessory factor activities > regulatory protein (MTV1) (2); Vesicle trafficking > post-Golgi trafficking > clathrin coated vesicle (CCV) machinery > CCV accessory factor activities > clathrin uncoating protein (AUL) (10); Vesicle trafficking > post-Golgi trafficking > clathrin coated vesicle (CCV) machinery > CCV accessory factor activities > clathrin assembly protein (PICALM9) (2)
